A KEGG organism pathway
Organism: Epinephelus fuscoguttatus (brown-marbled grouper) (Eukaryotes > Animals > Fishes > other Teleostei)
Derived from the reference map by orthology, which does not show that the pathway is active here.

Reaction sequence 1
(1) trans,trans-Farnesyl diphosphate => Presqualene diphosphate. 2 trans,trans-Farnesyl diphosphate <=> Diphosphate + Presqualene diphosphate (R00702, EC 2.5.1.21). Catalysed by farnesyl-diphosphate farnesyltransferase: fdft1 (125896923).
(2) Presqualene diphosphate => Squalene. Presqualene diphosphate + NADPH + H+ <=> Diphosphate + Squalene + NADP+ (R02872, EC 2.5.1.21). Catalysed by farnesyl-diphosphate farnesyltransferase: fdft1.
(3) Squalene => (S)-2,3-Epoxysqualene. Squalene + Oxygen + [Reduced NADPH---hemoprotein reductase] <=> (S)-2,3-Epoxysqualene + [Oxidized NADPH---hemoprotein reductase] + H2O (R02874, EC 1.14.14.17). Catalysed by squalene monooxygenase: sqlea (125893686).
(4) (S)-2,3-Epoxysqualene <=> Lanosterol (R03199, EC 5.4.99.7). Catalysed by lanosterol synthase: lss (125900133).
(5) Lanosterol => 4,4-Dimethyl-5alpha-cholesta-8,14,24-trien-3beta-ol. Lanosterol + 3 [Reduced NADPH---hemoprotein reductase] + 3 Oxygen <=> 4,4-Dimethyl-5alpha-cholesta-8,14,24-trien-3beta-ol + Formate + 3 [Oxidized NADPH---hemoprotein reductase] + 4 H2O (R05640, EC 1.14.14.154). Catalysed by sterol 14alpha-demethylase: cyp51a1 (125905160).
(6) 4,4-Dimethyl-5alpha-cholesta-8,14,24-trien-3beta-ol => 14-Demethyllanosterol. 14-Demethyllanosterol + NADP+ <=> 4,4-Dimethyl-5alpha-cholesta-8,14,24-trien-3beta-ol + NADPH + H+ (R05639, EC 1.3.1.70). Catalysed by Delta14-sterol reductase: tm7sf2 (125898859); Delta14-sterol reductase (lamin-B receptor): lbr (125897155).
(7) 14-Demethyllanosterol => 4alpha-Methylzymosterol-4-carboxylate. 14-Demethyllanosterol + 6 Ferrocytochrome b5 + 3 Oxygen + 6 H+ <=> 4alpha-Methylzymosterol-4-carboxylate + 6 Ferricytochrome b5 + 4 H2O (R07509, EC 1.14.18.9). Catalysed by methylsterol monooxygenase: msmo1 (125886185).
(8) 4alpha-Methylzymosterol-4-carboxylate => 3-Keto-4-methylzymosterol. 4alpha-Methylzymosterol-4-carboxylate + NADP+ <=> 3-Keto-4-methylzymosterol + NADPH + H+ + CO2 (R07494, EC 1.1.1.170). Catalysed by sterol-4alpha-carboxylate 3-dehydrogenase (decarboxylating): nsdhl (125894135).
(9) 3-Keto-4-methylzymosterol => 4alpha-Methylzymosterol. 3-Keto-4-methylzymosterol + NADPH + H+ <=> 4alpha-Methylzymosterol + NADP+ (R07495, EC 1.1.1.270). Catalysed by 17beta-estradiol 17-dehydrogenase / 3beta-hydroxysteroid 3-dehydrogenase: hsd17b7 (125895999), 125902137.
(10) 4alpha-Methylzymosterol => 4alpha-Carboxy-5alpha-cholesta-8,24-dien-3beta-ol. 4alpha-Methylzymosterol + 6 Ferrocytochrome b5 + 3 Oxygen + 6 H+ <=> 4alpha-Carboxy-5alpha-cholesta-8,24-dien-3beta-ol + 6 Ferricytochrome b5 + 4 H2O (R12403, EC 1.14.18.9). Catalysed by methylsterol monooxygenase: msmo1.
(11) 4alpha-Carboxy-5alpha-cholesta-8,24-dien-3beta-ol => Zymosterone. 4alpha-Carboxy-5alpha-cholesta-8,24-dien-3beta-ol + NADP+ <=> Zymosterone + NADPH + H+ + CO2 (R12404, EC 1.1.1.170). Catalysed by sterol-4alpha-carboxylate 3-dehydrogenase (decarboxylating): nsdhl.
(12) Zymosterone => Zymosterol. Zymosterone + NADPH + H+ <=> Zymosterol + NADP+ (R12405, EC 1.1.1.270). Catalysed by 17beta-estradiol 17-dehydrogenase / 3beta-hydroxysteroid 3-dehydrogenase: hsd17b7, 125902137.
(13) Zymosterol <=> 5alpha-Cholest-8-en-3beta-ol. Zymosterol + NADPH + H+ <=> 5alpha-Cholest-8-en-3beta-ol + NADP+ (R07498, EC 1.3.1.72). Catalysed by Delta24-sterol reductase: dhcr24 (125896163).
(14) 5alpha-Cholest-8-en-3beta-ol => Lathosterol. Lathosterol <=> 5alpha-Cholest-8-en-3beta-ol (R03353, EC 5.3.3.5). Catalysed by cholestenol Delta-isomerase: 125892405.
(15) Lathosterol => 7-Dehydrocholesterol. Lathosterol + 2 Ferrocytochrome b5 + Oxygen + 2 H+ <=> 7-Dehydrocholesterol + 2 Ferricytochrome b5 + 2 H2O (R07215, EC 1.14.19.20). Catalysed by Delta7-sterol 5-desaturase: 125888051, sc5d (125898976).
(16) 7-Dehydrocholesterol => Cholesterol. Cholesterol + NAD+ <=> 7-Dehydrocholesterol + NADH + H+ (R01451, EC 1.3.1.21). Catalysed by 7-dehydrocholesterol reductase: dhcr7 (125904915). Alternatively: Cholesterol + NADP+ <=> 7-Dehydrocholesterol + NADPH + H+ (R01456, EC 1.3.1.21). Catalysed by 7-dehydrocholesterol reductase: dhcr7.

Reaction sequence 2
(1) 7-Dehydrocholesterol => Vitamin D3. 7-Dehydrocholesterol + hn <=> Vitamin D3 (R03311). Non-enzymatic.
(2) Vitamin D3 => Calcidiol. Calcidiol + [Oxidized NADPH---hemoprotein reductase] + H2O <=> Vitamin D3 + [Reduced NADPH---hemoprotein reductase] + Oxygen (R03611, EC 1.14.14.24). Catalysed by vitamin D 25-hydroxylase: cyp2r1 (125901428).
(3) Calcidiol => Calcitriol. Calcidiol + 2 Reduced adrenal ferredoxin + 2 H+ + Oxygen <=> Calcitriol + Oxidized adrenal ferredoxin + H2O (R03610, EC 1.14.15.18). Catalysed by calcidiol 1-monooxygenase (25-hydroxyvitamin D3 1alpha-hydroxylase): cyp27b1 (125895893).

Further reactions
  Obtusifoliol => 4alpha-Methyl-5alpha-ergosta-8,14,24(28)-trien-3beta-ol. Obtusifoliol + 3 [Reduced NADPH---hemoprotein reductase] + 3 Oxygen <=> 4alpha-Methyl-5alpha-ergosta-8,14,24(28)-trien-3beta-ol + Formate + 3 [Oxidized NADPH---hemoprotein reductase] + 4 H2O (R05731, EC 1.14.14.154). Catalysed by sterol 14alpha-demethylase: cyp51a1.
  4alpha-Methyl-5alpha-ergosta-8,14,24(28)-trien-3beta-ol => 4alpha-Methylfecosterol. 4alpha-Methyl-5alpha-ergosta-8,14,24(28)-trien-3beta-ol + NADPH + H+ <=> 4alpha-Methylfecosterol + NADP+ (R07483, EC 1.3.1.70). Catalysed by Delta14-sterol reductase: tm7sf2.
  4alpha-Methylfecosterol <=> 24-Methylenelophenol (R07484, EC 5.3.3.5). Catalysed by cholestenol Delta-isomerase: 125892405.
  Delta7-Avenasterol => 5-Dehydroavenasterol. Delta7-Avenasterol + 2 Ferrocytochrome b5 + Oxygen + 2 H+ <=> 5-Dehydroavenasterol + 2 Ferricytochrome b5 + 2 H2O (R07486, EC 1.14.19.20). Catalysed by Delta7-sterol 5-desaturase: 125888051, sc5d.
  5-Dehydroavenasterol <=> Isofucosterol (R07487, EC 1.3.1.21). Catalysed by 7-dehydrocholesterol reductase: dhcr7.
  Isofucosterol => beta-Sitosterol. Isofucosterol + NADPH + H+ <=> beta-Sitosterol + NADP+ (R07488, EC 1.3.1.-). Catalysed by Delta24-sterol reductase: dhcr24.
  Episterol => 5-Dehydroepisterol. Episterol + 2 Ferrocytochrome b5 + Oxygen + 2 H+ <=> 5-Dehydroepisterol + 2 Ferricytochrome b5 + 2 H2O (R07491, EC 1.14.19.20). Catalysed by Delta7-sterol 5-desaturase: 125888051, sc5d.
  5-Dehydroepisterol <=> 24-Methylenecholesterol (R07492, EC 1.3.1.21). Catalysed by 7-dehydrocholesterol reductase: dhcr7.
  24-Methylenecholesterol => Campesterol. 24-Methylenecholesterol + NADPH + H+ <=> Campesterol + NADP+ (R07493, EC 1.3.1.-). Catalysed by Delta24-sterol reductase: dhcr24.
  Episterol => 5,7,24(28)-Ergostatrienol. Episterol + 2 Ferrocytochrome b5 + Oxygen + 2 H+ <=> 5,7,24(28)-Ergostatrienol + 2 Ferricytochrome b5 + 2 H2O (R07505). Catalysed by Delta7-sterol 5-desaturase: 125888051, sc5d.
  24-Methylenecholesterol => 24-epi-Campesterol. 24-Methylenecholesterol + NADPH + H+ <=> 24-epi-Campesterol + NADP+ (R11096, EC 1.3.1.-). Catalysed by Delta24-sterol reductase: dhcr24.
  Lanosterol <=> 24,25-Dihydrolanosterol. Lanosterol + NADPH + H+ <=> 24,25-Dihydrolanosterol + NADP+ (R03689, EC 1.3.1.72). Catalysed by Delta24-sterol reductase: dhcr24.
  Lanosterol => 4,4-Dimethyl-5alpha-cholesta-8,14,24-trien-3beta-ol. Lanosterol + 6 Reduced ferredoxin + 6 H+ + 3 Oxygen <=> 4,4-Dimethyl-5alpha-cholesta-8,14,24-trien-3beta-ol + Formate + 6 Oxidized ferredoxin + 4 H2O (R12323, EC 1.14.15.36). Catalysed by sterol 14alpha-demethylase: cyp51a1.
  14-Demethyllanosterol <=> 4,4-Dimethyl-5alpha-cholesta-8-en-3beta-ol. 14-Demethyllanosterol + NADPH + H+ <=> 4,4-Dimethyl-5alpha-cholesta-8-en-3beta-ol + NADP+ (R07499, EC 1.3.1.72). Catalysed by Delta24-sterol reductase: dhcr24.
  Zymosterol <=> 5alpha-Cholesta-7,24-dien-3beta-ol (R04804, EC 5.3.3.5). Catalysed by cholestenol Delta-isomerase: 125892405.
  7-Dehydrodesmosterol <=> 7-Dehydrocholesterol. 7-Dehydrodesmosterol + NADPH + H+ <=> 7-Dehydrocholesterol + NADP+ (R07507, EC 1.3.1.72). Catalysed by Delta24-sterol reductase: dhcr24.
  Lathosterol <=> 5alpha-Cholesta-7,24-dien-3beta-ol. Lathosterol + NADP+ <=> 5alpha-Cholesta-7,24-dien-3beta-ol + NADPH + H+ (R05703, EC 1.3.1.72). Catalysed by Delta24-sterol reductase: dhcr24.
  Cholesterol <=> Desmosterol. Cholesterol + NADP+ <=> Desmosterol + H+ + NADPH (R01457, EC 1.3.1.72). Catalysed by Delta24-sterol reductase: dhcr24.
  Cholesterol <=> Cholesterol ester. Acyl-CoA + Cholesterol <=> CoA + Cholesterol ester (R01461, EC 2.3.1.26). Catalysed by sterol O-acyltransferase: soat2 (125894498), soat1 (125896259).
  Cholesterol ester => Cholesterol. Cholesterol ester + H2O <=> Cholesterol + Fatty acid (R01462, EC 3.1.1.13). Catalysed by lysosomal acid lipase/cholesteryl ester hydrolase: lipf (125880441).
  Calcidiol => Secalciferol. Calcidiol + 2 Reduced adrenal ferredoxin + 2 H+ + Oxygen <=> Secalciferol + 2 Oxidized adrenal ferredoxin + H2O (R09516, EC 1.14.15.16). Catalysed by vitamin D3 24-hydroxylase: cyp24a1 (125895063).
  Calcitriol => Calcitetrol. Calcitriol + 2 Reduced adrenal ferredoxin + 2 H+ + Oxygen <=> Calcitetrol + 2 Oxidized adrenal ferredoxin + H2O (R09515, EC 1.14.15.16). Catalysed by vitamin D3 24-hydroxylase: cyp24a1.

Name of this pathway: Steroid biosynthesis - Epinephelus fuscoguttatus (brown-marbled grouper)
KEGG pathway efo00100
Class: Metabolism > Lipid metabolism

Modules complete in this genome
  Cholecalciferol biosynthesis (M00103)
  Cholesterol biosynthesis, FPP => cholesterol (M00101)
